# Amino acid metabolism > biosynthesis > glutamate family > glutamate-derived amino acids > proline > alternative pathway > ornithine aminotransferase

Organism: Elaeis guineensis
Source: MapMan bin assignment (PLAZA 5.0)

Genes assigned to this bin (1):
- p5.00_sc00026_p0045

Identifier: 4.1.1.1.4.2.2
Parent bin: Amino acid metabolism > biosynthesis > glutamate family > glutamate-derived amino acids > proline > alternative pathway
